Murein Recycling in Cellulophaga fucicola DSM 24786
Subsystem of EMBL GEMs Cellulophaga fucicola DSM 24786, a genome-scale metabolic model of Cellulophaga fucicola DSM 24786. It holds 27 reactions and 14 genes.
The model file names no subsystems; reactions are grouped by the subsystem or pathway that their identifiers have in BiGG, VMH, KEGG or MetaCyc, so a group may be only a fragment of its pathway.

- D-Alanyl-D-alanine + H2O → 2 D-Alanine in the cytosol. D-alanine-D-alanine dipeptidase (EC 3.4.13.22), encoded by WP_072301891.1.
- L-alanine-D-glutamate ⇌ L-alanine-L-glutamate in the cytosol. L-alanyl-gamma-glutamate epimerase (EC 5.1.1.20), encoded by WP_072301808.1.
- L-alanine-L-glutamate + H2O → L-Alanine + L-Glutamate in the cytosol. L-alanyl-gamma-L-glutamate peptidase (EC 3.4.13.18), encoded by WP_072302687.1.
- H2O + Two disacharide linked murein units, pentapeptide crosslinked tetrapeptide (A2pm->D-ala) (middle of chain) → Two linked disacharide pentapeptide and tetrapeptide murein units (uncrosslinked, middle of chain) in the periplasm. Murein D,D-endopeptidase (murein5px4p) (periplasm), encoded by WP_084639058.1.
- H2O + Three disacharide linked murein units (tetrapeptide crosslinked tetrapeptide (A2pm->D-ala) & tetrapeptide corsslinked tetrapeptide (A2pm->D-ala)) (middle of chain) → Three disacharide linked murein units (tetrapeptide crosslinked tetrapeptide (A2pm->D-ala), one uncrosslinked tetrapaptide) (middle of chain) in the periplasm. Murein D,D-endopeptidase (murein4px4px4p) (periplasm), encoded by WP_084639058.1.
- Three disacharide linked murein units (tetrapeptide crosslinked tetrapeptide (A2pm->D-ala), one uncrosslinked tetrapaptide) (middle of chain) → N-Acetyl-D-glucosamine(anhydrous)N-Acetylmuramyl-tetrapeptide + Two disacharide linked murein units, tetrapeptide corsslinked tetrapeptide (A2pm->D-ala) (middle of chain) in the periplasm. Murein lytic transglycosylase (murein4px4p4p) (periplasm), encoded by WP_072304105.1.
- N-Acetyl-D-glucosamine(anhydrous)N-Acetylmuramyl-tetrapeptide [periplasm] + H+ [periplasm] → N-Acetyl-D-glucosamine(anhydrous)N-Acetylmuramyl-tetrapeptide [cytosol] + H+ [cytosol]. GlcNAc-anhMurNAc tetrapeptide transport in via proton symport (periplasm), no gene assigned.
- N-Acetyl-D-glucosamine(anhydrous)N-Acetylmuramyl-tetrapeptide + H2O → L-alanine-D-glutamate-meso-2,6-diaminoheptanedioate-D-alanine + N-Acetyl-D-glucosamine(anhydrous)N-Acetylmuramic acid in the cytosol. N-Acetyl-D-glucosamine(anhydrous)N-Acetylmuramyl-tetrapeptide amidase, encoded by WP_072301903.1.
- L-alanine-D-glutamate-meso-2,6-diaminoheptanedioate-D-alanine + H2O → L-alanine-D-glutamate-meso-2,6-diaminoheptanedioate + D-Alanine in the cytosol. Tetrapeptide L,D-carboxypeptidase, encoded by WP_072302785.1.
- L-alanine-D-glutamate-meso-2,6-diaminoheptanedioate + ATP + UDP-N-acetylmuramate → ADP + H+ + Phosphate + UDP-N-acetylmuramoyl-L-alanyl-D-gamma-glutamyl-meso-2,6-diaminopimelate in the cytosol. UDP-N-acetylmuramate:L-alanyl-gamma-D-glutamyl-meso-diaminopimelate ligase, encoded by WP_072303215.1.
- L-alanine-D-glutamate-meso-2,6-diaminoheptanedioate-D-alanine + ATP + UDP-N-acetylmuramate → ADP + H+ + Phosphate + UDP-N-acetylmuramoyl-L-alanyl-D-gamma-glutamyl-meso-2,6-diaminopimelate-D-alanine in the cytosol. UDP-N-acetylmuramate:L-alanyl-gamma-D-glutamyl-meso-diaminopimelate-D-alanine ligase, encoded by WP_072303215.1.
- H2O + UDP-N-acetylmuramoyl-L-alanyl-D-gamma-glutamyl-meso-2,6-diaminopimelate-D-alanine → D-Alanine + UDP-N-acetylmuramoyl-L-alanyl-D-gamma-glutamyl-meso-2,6-diaminopimelate in the cytosol. UDP-N-acetylmuramoyl-L-alanyl-D-gamma-glutamyl-meso-2,6-diaminopimelate-D-alanine L,D-carboxypeptidase, encoded by WP_072302785.1.
- N-Acetyl-D-glucosamine(anhydrous)N-Acetylmuramic acid + H2O → N-Acetyl-D-glucosamine + 1,6-anhydrous-N-Acetylmuramate in the cytosol. N-Acetyl-D-glucosamine(anhydrous)N-Acetylmuramyl beta -1,4-N-acetylglucosaminidase, no gene assigned.
- N-Acetyl-D-glucosamine + ATP → N-Acetyl-D-glucosamine 6-phosphate + ADP + H+ in the cytosol. N-acetylglucosamine kinase (EC 2.7.1.59), no gene assigned.
- 1,6-anhydrous-N-Acetylmuramate + ATP + H2O → N-acetylmuramate 6-phosphate + ADP + H+ in the cytosol. 1,6-anhydrous-N-Acetylmuramate kinase, encoded by WP_072302659.1.
- N-Acetyl-D-glucosamine(anhydrous)N-Acetylmuramyl-tetrapeptide + H2O → D-Alanine + N-Acetyl-D-glucosamine(anhydrous)N-Acetylmuramyl-tripeptide in the cytosol. N-Acetyl-D-glucosamine(anhydrous)N-Acetylmuramyl-tetrapeptide L,D-carboxypeptidase, encoded by WP_072302785.1.
- N-Acetyl-D-glucosamine(anhydrous)N-Acetylmuramyl-tripeptide + H2O → L-alanine-D-glutamate-meso-2,6-diaminoheptanedioate + N-Acetyl-D-glucosamine(anhydrous)N-Acetylmuramic acid in the cytosol. N-Acetyl-D-glucosamine(anhydrous)N-Acetylmuramyl-tripeptide amidase, encoded by WP_072301903.1.
- N-Acetyl-D-glucosamine(anhydrous)N-Acetylmuramyl-tetrapeptide + H2O → N-Acetyl-D-glucosamine + 1,6-anhydrous-N-Acetylmuramyl-tetrapeptide in the cytosol. N-Acetyl-D-glucosamine(anhydrous)N-Acetylmuramyl-tetrapeptide beta -1,4-N-acetylglucosaminidase, no gene assigned.
- 1,6-anhydrous-N-Acetylmuramyl-tetrapeptide + H2O → L-alanine-D-glutamate-meso-2,6-diaminoheptanedioate-D-alanine + 1,6-anhydrous-N-Acetylmuramate in the cytosol. Anhydrous-N-Acetylmuramyl-tetrapeptide amidase, encoded by WP_072301903.1.
- 1,6-anhydrous-N-Acetylmuramyl-tetrapeptide + H2O → D-Alanine + 1,6-anhydrous-N-Acetylmuramyl-tripeptide in the cytosol. Anhydrous-N-Acetylmuramyl-tetrapeptide L,D-carboxypeptidase, encoded by WP_072302785.1.
- 1,6-anhydrous-N-Acetylmuramyl-tripeptide + H2O → L-alanine-D-glutamate-meso-2,6-diaminoheptanedioate + 1,6-anhydrous-N-Acetylmuramate in the cytosol. Anhydrous-N-Acetylmuramyl-tripeptide amidase, encoded by WP_072301903.1.
- H2O + Two disacharide linked murein units, tetrapeptide corsslinked tetrapeptide (A2pm->D-ala) (middle of chain) → Two linked disacharide tetrapeptide murein units (uncrosslinked, middle of chain) in the periplasm. Murein D,D-endopeptidase (murein4px4p) (periplasm), encoded by WP_084639058.1.
- Two linked disacharide tetrapeptide murein units (uncrosslinked, middle of chain) → 2 N-Acetyl-D-glucosamine(anhydrous)N-Acetylmuramyl-tetrapeptide in the periplasm. Murein lytic transglycosylase (murein4p4p) (periplasm), encoded by WP_072304105.1.
- H2O + Two disacharide linked murein units, pentapeptide corsslinked tripeptide (A2pm->A2pm) (middle of chain) → Two linked disacharide pentapeptide and tripeptide murein units (uncrosslinked, middle of chain) in the periplasm. Murein L,D-endopeptidase (murein5px3p) (periplasm), encoded by WP_072301739.1 or WP_072301838.1 or WP_072304253.1 or WP_072304500.1 or WP_072304689.1.
- Two linked disacharide tetrapeptide and tripeptide murein units (uncrosslinked, middle of chain) → N-Acetyl-D-glucosamine(anhydrous)N-Acetylmuramyl-tripeptide + N-Acetyl-D-glucosamine(anhydrous)N-Acetylmuramyl-tetrapeptide in the periplasm. Murein lytic transglycosylase (murein4p3p) (periplasm), encoded by WP_072304105.1.
- N-Acetyl-D-glucosamine(anhydrous)N-Acetylmuramyl-tripeptide [periplasm] + H+ [periplasm] → N-Acetyl-D-glucosamine(anhydrous)N-Acetylmuramyl-tripeptide [cytosol] + H+ [cytosol]. GlcNAc-anhMurNAc tripeptide transport in via proton symport (periplasm), no gene assigned.
- Two linked disacharide tripeptide murein units (uncrosslinked, middle of chain) → 2 N-Acetyl-D-glucosamine(anhydrous)N-Acetylmuramyl-tripeptide in the periplasm. Murein lytic transglycosylase (murein3p3p) (periplasm), encoded by WP_072304105.1.

Genes: WP_072302785.1, WP_072301903.1, WP_072301891.1, WP_072301808.1, WP_072302659.1, WP_072302687.1, WP_084639058.1, WP_072301739.1, WP_072301838.1, WP_072304253.1, WP_072304500.1, WP_072304689.1, WP_072304105.1, WP_072303215.1